Organism: Mus musculus (translated from human by orthology)
Evidence: text mining, prediction, high-throughput screens or automatic expansion of pathway diagrams; not curated as such by hand

Text-mined or predicted regulation:
1. Transcription factors without a cited paper, each regulates transcription of [this gene product]: Cebpa, Ctcf, Egr1, Esr1, Ets1, Stat1, Tfap2c [PAZAR, DoRothEA confidence D]; Elf1, Etv4, Hhex, Hnf4g, Maf, Nr2f6, Sox13, Sox9, Zc3h8 [ReMap, DoRothEA confidence D]; Foxa1 [ARACNe-GTEx, PAZAR, DoRothEA confidence D]; Hnf4a, Znf263 [PAZAR, ReMap, DoRothEA confidence B]; Spi1 [ARACNe-GTEx, HOCOMOCO, JASPAR, PAZAR, DoRothEA confidence B]

Target: Psd4
Identifier: Q8BLR5
Protein name: PH and SEC7 domain-containing protein 4